# Amino acid metabolism > biosynthesis > aspartate family > aspartate-derived amino acids > lysine > hydroxy-tetrahydrodihydrodipicolinate reductase

Organism: Arabidopsis thaliana
Source: MapMan bin assignment (PLAZA 5.0)

Genes assigned to this bin (2):
- AT2G44040 (Dihydrodipicolinate reductase, bacterial/plant)
- AT3G59890 (Dihydrodipicolinate reductase, bacterial/plant)

Identifier: 4.1.2.2.3.2
Parent bin: Amino acid metabolism > biosynthesis > aspartate family > aspartate-derived amino acids > lysine
